Organism: Micrococcus terreus. Proteins placed by automatic annotation (unreviewed entries).

Sub-pathway: L-glutamate 5-semialdehyde from L-glutamate
Step 1 of 2: glutamate 5-kinase (EC 2.7.2.11). Genes: proB (SAMN04487966_10257, A0A1I7MG16)
  L-glutamate + ATP = L-glutamyl 5-phosphate + ADP [RHEA:14877]
Step 2 of 2: glutamate-5-semialdehyde dehydrogenase (EC 1.2.1.41). Genes: proA (SAMN04487966_10256, A0A1I7MG08)
  L-glutamate 5-semialdehyde + phosphate + NADP(+) = L-glutamyl 5-phosphate + NADPH + H(+) [RHEA:19541]

Sub-pathway: L-proline from L-glutamate 5-semialdehyde
Step 1 of 1: pyrroline-5-carboxylate reductase (EC 1.5.1.2). Genes: proC (SAMN04487966_103298, A0A1I7MKB2)
  L-proline + NADP(+) = (S)-1-pyrroline-5-carboxylate + NADPH + 2 H(+) [RHEA:14109]
  L-proline + NAD(+) = (S)-1-pyrroline-5-carboxylate + NADH + 2 H(+) [RHEA:14105]

Pathway: L-proline biosynthesis (amino-acid biosynthesis) in Micrococcus terreus.
